Nutrient uptake > metal homeostasis > copper > regulation > copper homeostasis regulator (SPL7)
Saccharum spontaneum, MapMan bin assignment (PLAZA 5.0)

Identifier: 25.4.3.1.1
Parent bin: Nutrient uptake > metal homeostasis > copper > regulation

Genes assigned to this bin (2):
- Sspon.07G0008180-2B
- Sspon.07G0008180-3D
